Organism: Geoglobus acetivorans SBH6, genome GCA_000789255.1 (Euryarchaeota); 10 of 11 orthologous groups of one pathway present.

- IlvA, Threonine deaminase (COG1171; EC 4.3.1.19): GACE_2028 (AIY91052.1, 408 aa)
- IlvB, Acetolactate synthase large subunit (COG0028; EC 2.2.1.6): GACE_0445 (AIY89503.1, 555 aa), GACE_0967 (AIY90013.1, 361 aa), GACE_1272 (AIY90313.1, 555 aa)
- IlvH, Acetolactate synthase small subunit (COG0440; EC 2.2.1.6): GACE_0444 (AIY89502.1, 161 aa)
- IlvC, Ketol-acid reductoisomerase (COG0059; EC 1.1.1.86): GACE_1522 (AIY90559.1, 334 aa)
- IlvD, Dihydroxyacid dehydratase (COG0129; EC 4.2.1.9): GACE_0290 (AIY89346.1, 546 aa)
- LeuA, Isopropylmalate synthase (COG0119; EC 2.3.3.13): GACE_0436 (AIY89494.1, 481 aa), GACE_1212 (AIY90251.1, 488 aa)
- LeuC, 3-isopropylmalate dehydratase large subunit (COG0065; EC 4.2.1.33): GACE_0922 (AIY89969.1, 419 aa), GACE_1998 (AIY91022.1, 422 aa)
- LeuD, 3-isopropylmalate dehydratase small subunit (COG0066; EC 4.2.1.33): GACE_1075 (AIY90119.1, 135 aa), GACE_1829 (AIY90855.1, 191 aa)
- IlvE, Branched-chain amino acid aminotransferase (COG0115; EC 2.6.1.42): GACE_1900 (AIY90926.1, 292 aa)
- AspB, Alanine aminotransferase (COG0436; EC 2.6.1.2): GACE_0125 (AIY89182.1, 384 aa), GACE_1453 (AIY90491.1, 377 aa), GACE_1496 (AIY90533.1, 381 aa), GACE_2001 (AIY91025.1, 369 aa)
Not found in this genome: TyrB (COG1448)

Pathway or system: Isoleucine, leucine, valine biosynthesis.
